Disease: Romano-Ward Syndrome
Species: Mus musculus
Database: Rat Genome Database disease ontology annotations
Description: A form of long QT syndrome that is without congenital deafness.
Identifier: DOID:9004730
Synonyms: RWS; Ventricular Fibrillation with Prolonged QT Interval; WRS
Parent terms: is a autosomal dominant disease; is a long QT syndrome
Evidence codes: ISO sequence orthology

Genes annotated directly (13):
- Snta1 (syntrophin, acidic 1): ISO from ClinVar PMID:23861362
- Braf (B-Raf proto-oncogene, serine/threonine kinase): ISO from ClinVar PMID:25741868
- Ptpn11 (protein tyrosine phosphatase, non-receptor type 11): ISO from ClinVar PMID:14644997
- Ank2 (ankyrin 2, brain): ISO from ClinVar PMID:23861362
- Kcne1 (potassium voltage-gated channel, Isk-related subfamily, member 1): ISO from ClinVar PMID:15051636; ISO PMID:9445165
- Cacna1c (calcium channel, voltage-dependent, L type, alpha 1C subunit): ISO from ClinVar PMID:15863612
- Cav3 (caveolin 3): ISO from ClinVar PMID:25741868
- Slc2a2 (solute carrier family 2 (facilitated glucose transporter), member 2): ISO from ClinVar PMID:11810292
- Kcnh2 (potassium voltage-gated channel, subfamily H (eag-related), member 2): ISO from ClinVar PMID:10086971; ISO from ClinVar PMID:29766885; ISO from ClinVar PMID:29925740; 7 more
- Scn5a (sodium channel, voltage-gated, type V, alpha): ISO from ClinVar PMID:10200053
- Kcnj2 (potassium inwardly-rectifying channel, subfamily J, member 2): ISO from ClinVar PMID:11371347
- Kcnq1 (potassium voltage-gated channel, subfamily Q, member 1): ISO from ClinVar PMID:10024302; ISO from CTD PMID:15004216; ISO PMID:9312006
- Akap9 (A kinase anchor protein 9): ISO from ClinVar PMID:23861362
